AGORA2 Paeniclostridium sordellii AF05 25: Vitamin B2 metabolism
Organism: Paeniclostridium sordellii AF05 25
9 reactions and 9 genes.
Reactions are grouped by the subsystem they have in other AGORA2 strains.

1. 3,4-Dihydroxy-2-butanone-4-phosphate synthase (DB4PS), EC 4.1.99.12
   D-ribulose 5-phosphate(2-) → 3,4-dihydroxy-2-butanone 4-phosphate + Formate + H+  (cytoplasm)
   Genes: Paeniclostridium_sordellii_AF05_25__.RAST.CDS.2642 and Paeniclostridium_sordellii_AF05_25__.RAST.CDS.2642

2. riboflavin synthase (RBFSa), EC 2.5.1.9
   4-(1-D-Ribitylamino)-5-aminouracil + 3,4-dihydroxy-2-butanone 4-phosphate → 6,7-Dimethyl-8-(1-D-ribityl)lumazine + 2 H2O + phosphate  (cytoplasm)
   Genes: Paeniclostridium_sordellii_AF05_25__.RAST.CDS.2643

3. riboflavin synthase (RBFSb), EC 2.5.1.9
   2 6,7-Dimethyl-8-(1-D-ribityl)lumazine → 4-(1-D-Ribitylamino)-5-aminouracil + Riboflavin  (cytoplasm)
   Genes: Paeniclostridium_sordellii_AF05_25__.RAST.CDS.2641

4. Riboflavin Kinase (RBFK), EC 2.7.1.26
   ATP + Riboflavin → ADP + FMN + H+  (cytoplasm)
   Genes: Paeniclostridium_sordellii_AF05_25__.RAST.CDS.1909 and Paeniclostridium_sordellii_AF05_25__.RAST.CDS.1909

5. FMN Adenylyltransferase (FMNAT), EC 2.7.7.2
   ATP + FMN + H+ → FAD + Diphosphate  (cytoplasm)
   Genes: Paeniclostridium_sordellii_AF05_25__.RAST.CDS.1909 and Paeniclostridium_sordellii_AF05_25__.RAST.CDS.1909

6. GTP cyclohydrolase II (GTPCII), EC 3.5.4.25
   GTP + 3 H2O → 2,5-Diamino-6-hydroxy-4-(5-phosphoribosylamino)-pyrimidine + Formate + 2 H+ + Diphosphate  (cytoplasm)
   Genes: Paeniclostridium_sordellii_AF05_25__.RAST.CDS.2642

7. diaminohydroxyphosphoribosylaminopyrimidine deaminase (DHPPDA), EC 3.5.4.26
   2,5-Diamino-6-hydroxy-4-(5-phosphoribosylamino)-pyrimidine + H2O + H+ → 5-Amino-6-(5-phosphoribosylamino)uracil + Ammonium  (cytoplasm)
   Genes: Paeniclostridium_sordellii_AF05_25__.RAST.CDS.2640 and Paeniclostridium_sordellii_AF05_25__.RAST.CDS.2640

8. 5-amino-6-(5-phosphoribosylamino)uracil reductase (APRAUR), EC 1.1.1.193
   5-Amino-6-(5-phosphoribosylamino)uracil + H+ + NADPH → 5-Amino-6-(5-phosphoribitylamino)uracil + NADP+  (cytoplasm)
   Genes: Paeniclostridium_sordellii_AF05_25__.RAST.CDS.2640

9. GTP diphosphokinase (GTPDPK), EC 2.7.6.5
   ATP + GTP → AMP + Guanosine 3-diphosphate 5-triphosphate + H+  (cytoplasm)
   Genes: Paeniclostridium_sordellii_AF05_25__.RAST.CDS.3113 or Paeniclostridium_sordellii_AF05_25__.RAST.CDS.2730 or Paeniclostridium_sordellii_AF05_25__.RAST.CDS.1132 or Paeniclostridium_sordellii_AF05_25__.RAST.CDS.1709

Genes: Paeniclostridium_sordellii_AF05_25__.RAST.CDS.2640, Paeniclostridium_sordellii_AF05_25__.RAST.CDS.2642, Paeniclostridium_sordellii_AF05_25__.RAST.CDS.1909, Paeniclostridium_sordellii_AF05_25__.RAST.CDS.3113, Paeniclostridium_sordellii_AF05_25__.RAST.CDS.2730, Paeniclostridium_sordellii_AF05_25__.RAST.CDS.1132, Paeniclostridium_sordellii_AF05_25__.RAST.CDS.1709, Paeniclostridium_sordellii_AF05_25__.RAST.CDS.2643, Paeniclostridium_sordellii_AF05_25__.RAST.CDS.2641